D-glycero-D-manno-heptose 7-phosphate biosynthesis in Vibrio ichthyoenteri ATCC 700023

Class: Carbohydrate biosynthesis. Proteins placed by automatic annotation (unreviewed entries).

Sub-pathway: D-glycero-alpha-D-manno-heptose 7-phosphate and D-glycero-beta-D-manno-heptose 7-phosphate from sedoheptulose 7-phosphate
Step 1 of 1: D-sedoheptulose-7-phosphate isomerase (EC 5.3.1.28). Genes: gmhA (VII00023_13582, F9RWT0), gmhA (VII00023_02424, F9S0N8)
  2 D-sedoheptulose 7-phosphate = D-glycero-alpha-D-manno-heptose 7-phosphate + D-glycero-beta-D-manno-heptose 7-phosphate [RHEA:27489]
